betulinate biosynthesis

Organism: Daucus carota subsp. Sativus
Source: CarrotCyc enzyme list, placed on PMN pathways by enzyme name (computationally predicted pathway/genome database)

Identifier: PWY-7067
Pathway class: Triterpenoid Biosynthesis
Linked pathways: lupeol -> lupeol biosynthesis
Evidence in the reference record: computational

Summary (from the reference record of this pathway):
Betulinate is a hydroxyl pentacyclic triterpenoic acid that occurs naturally in many plants. As many other triterpenoids betulinate (betulinic acid) has been reported to exhibit a variety of pharmacological effects such as cytotoxic activity [PMID 18835348], activation of insulin secretion in pancreatic β-cells [PMID 14733500], anti-human immunodeficiency virus (HIV) activities [PMID 19520182] and antitumor activity [PMID 20075711] by inducing apoptosis in tumor cells [PMID 15802021]. The cyclization of 2,3-oxidosqualene to form lupeol in this pathway is catalyzed by a oxidosqualene cyclase (lupeol synthase) (see lupeol biosynthesis). A microsomal cytochrome P450-dependent oxidase (CYP716A12) catalyzes a series of oxidation reactions at C-28 of the lupeol backbone which results in the formation of betulinate through the intermediates betulin and probably betulinic aldehyde. The multifunctional lupeol 28-oxidase (CYP716A12) was not only able to carry out the three sequential oxidation steps from lupeol towards betulinate but was also found to catalyze the three-step-oxidation of both α-amyrin to form ursolate (acting as α-amyrin 28-oxidase, see ursolate biosynthesis) and β-amyrin to biosynthesize oleanolate (acting as β-amyrin 28-oxidase, see oleanolate biosynthesis) [PMID 22039103]. Besides the multifunctional Medicago lupeol 28-oxidase another cytochrome P450-dependent oxidase (CYP716A15) has been identified in Vitis vinifera through coexpression analysis and shown to catalyze the same series of oxidations on C-28 of the lupeol core structure to form betulinate [PMID 22039103]. Such multifunctional cytochrome P450's functionalizing substrate backbones with a series of oxidative steps have also been reported in the formation of another triterpenoid, i.e. glycyrrhetinate (see glycyrrhetinate biosynthesis) where β-amyrin 11-oxidase (CYP88D6) and 11-oxo-β-amyrin 30-oxidase (CYP72A154) have been shown to carry out a sequential two (on C-11) and three-step substrate oxidation (on C-30), respectively [PMID 18779566] [PMID 22128119].

Reactions in order:
1. lupeol + NADPH + dioxygen + H+ => betulin + NADP+ + H2O (EC 1.14.13; RXN-13497)
   enzyme: beta-amyrin 28-monooxygenase, encoded by DCAR_006953, DCAR_020454, DCAR_006956, DCAR_032266, DCAR_032269, DCAR_032270, DCAR_032272, DCAR_014537, DCAR_000838, DCAR_001078, DCAR_024338, DCAR_023816, DCAR_030023, DCAR_030012
2. betulin + NADPH + H+ + dioxygen => betulinic aldehyde + NADP+ + 2 H2O (EC 1.14.19; RXN-13498)
   enzyme: beta-amyrin 28-monooxygenase, encoded by DCAR_006953, DCAR_020454, DCAR_006956, DCAR_032266, DCAR_032269, DCAR_032270, DCAR_032272, DCAR_014537, DCAR_000838, DCAR_001078, DCAR_024338, DCAR_023816, DCAR_030023, DCAR_030012
3. betulinic aldehyde + NADPH + dioxygen => betulinate + NADP+ + H2O (EC 1.14.13; RXN-13499)
   enzyme: beta-amyrin 28-monooxygenase, encoded by DCAR_006953, DCAR_020454, DCAR_006956, DCAR_032266, DCAR_032269, DCAR_032270, DCAR_032272, DCAR_014537, DCAR_000838, DCAR_001078, DCAR_024338, DCAR_023816, DCAR_030023, DCAR_030012

Genes (14): DCAR_006953, DCAR_020454, DCAR_006956, DCAR_032266, DCAR_032269, DCAR_032270, DCAR_032272, DCAR_014537, DCAR_000838, DCAR_001078, DCAR_024338, DCAR_023816, DCAR_030023, DCAR_030012
